Organism: Helicobacter canadensis MIT 98-5491. Proteins placed by automatic annotation (unreviewed entries).

Other members. Genes: pgpA (HCAN_0960, C5ZX06)

Pathway: phosphatidylglycerol biosynthesis (phospholipid metabolism) in Helicobacter canadensis MIT 98-5491.
